Ethylene biosynthesis and signaling

Organism: Picea abies
Source: Plant Reactome R-PAB-5225808

Inferred computationally, by protein orthology, from the curated rice pathway; names of forms and residue numbers follow that pathway's proteins.

Part of: Hormone signaling, transport, and metabolism
Child pathways:
- Ethylene biosynthesis from methionine
- Ethylene mediated signaling

Members (sub-pathways included) (26): MA_10048g0010, MA_103524g0010, MA_10431299g0010, MA_10431299g0020, MA_10435775g0010, MA_117710g0010, MA_121240g0010, MA_135279g0010, MA_141759g0010, MA_162831g0010, MA_166248g0010, MA_166248g0020, MA_17005g0010, MA_184464g0010, MA_197296g0010, MA_2297g0010, MA_3405g0010, MA_54476g0010, MA_5805979g0010, MA_58651g0010, MA_6447416g0010, MA_69434g0020, MA_7500391g0010, MA_8552524g0010, MA_9554510g0010, MA_9898750g0010